Alanine and aspartate metabolism in Brachyspira aalborgi PC5538III lc
Subsystem of AGORA2 Brachyspira aalborgi PC5538III lc, a genome-scale metabolic model of Brachyspira aalborgi PC5538III lc, version 2.01. It holds 6 reactions and 6 genes.

- L-alanine + H2O + NAD+ ⇌ H+ + NADH + Ammonium + Pyruvate in the cytosol. Alanine dehydrogenase (EC 1.4.1.1), encoded by Brachyspira_aalborgi_PC5538III_lc__.RAST.CDS.1847.
- L-alanine ⇌ D-alanine in the cytosol. Alanine Racemase (EC 5.1.1.1), encoded by Brachyspira_aalborgi_PC5538III_lc__.RAST.CDS.1350.
- 2 D-alanine + ATP → ADP + D-Alanyl-D-alanine + H+ + phosphate in the cytosol. D-alanine--D-alanine ligase (EC 6.3.2.4), no gene assigned.
- L-aspartate + ATP + L-citrulline ⇌ AMP + N(omega)-(L-Arginino)succinate + H+ + Diphosphate in the cytosol. argininosuccinate synthase, reversible (EC 6.3.4.5), encoded by Brachyspira_aalborgi_PC5538III_lc__.RAST.CDS.2461.
- N(omega)-(L-Arginino)succinate ⇌ L-arginine + Fumarate in the cytosol. Argininosuccinate Lyase (EC 4.3.2.1), encoded by Brachyspira_aalborgi_PC5538III_lc__.RAST.CDS.2460.
- 2-Oxoglutarate + L-aspartate ⇌ L-glutamate + Oxaloacetate in the cytosol. Aspartate Transaminase (EC 2.6.1.1), encoded by Brachyspira_aalborgi_PC5538III_lc__.RAST.CDS.2537 or Brachyspira_aalborgi_PC5538III_lc__.RAST.CDS.2135.

Genes: Brachyspira_aalborgi_PC5538III_lc__.RAST.CDS.1847, Brachyspira_aalborgi_PC5538III_lc__.RAST.CDS.1350, Brachyspira_aalborgi_PC5538III_lc__.RAST.CDS.2460, Brachyspira_aalborgi_PC5538III_lc__.RAST.CDS.2461, Brachyspira_aalborgi_PC5538III_lc__.RAST.CDS.2537, Brachyspira_aalborgi_PC5538III_lc__.RAST.CDS.2135